AMP biosynthesis via salvage pathway in Todus mexicanus

Class: Purine metabolism. Proteins placed by automatic annotation (unreviewed entries).

Sub-pathway: AMP from adenine
Step 1 of 1: adenine phosphoribosyltransferase (EC 2.4.2.7). Genes: Aprt (TODMEX_R02761, A0A851DA24)
  AMP + diphosphate = 5-phospho-alpha-D-ribose 1-diphosphate + adenine [RHEA:16609]

Sub-pathway: AMP from adenosine
Step 1 of 1: adenosine kinase (EC 2.7.1.20). Genes: Adk (TODMEX_R10828, A0A851DGZ8)
  adenosine + ATP = AMP + ADP + H(+) [RHEA:20824]
